Betaine biosynthesis via choline pathway in Colletotrichum higginsianum IMI 349063

Class: Amine and polyamine biosynthesis. Proteins placed by automatic annotation (unreviewed entries).

Sub-pathway: betaine aldehyde from choline (monooxygenase route)
Step 1 of 1: choline monooxygenase (EC 1.14.15.7). Genes: CH63R_09500 (H1V2V4)
  choline + 2 reduced [2Fe-2S]-[ferredoxin] + O2 + 2 H(+) = betaine aldehyde hydrate + 2 oxidized [2Fe-2S]-[ferredoxin] + H2O [RHEA:17769]
